Galactose metabolism in Lachancea thermotolerans
Subsystem of Lachancea_thermotolerans (Yeast-Species-GEMs, models), a genome-scale metabolic model of Lachancea thermotolerans. It holds 14 reactions and 20 genes.

1. alpha-glucosidase, EC 3.2.1.10, 3.2.1.20
   H2O + maltose => 2 D-glucose  (cytoplasm)
   Genes: MAL32 [YBR299W] or IMA1 [YGR287C] or MAL12 [YGR292W] or IMA3 [YIL172C] or IMA5 [YJL216C] or IMA4 [YJL221C]

2. hexokinase (D-glucose:ATP), EC 2.7.1.1, 2.7.1.2
   ATP + D-glucose => ADP + D-glucose 6-phosphate + H+  (cytoplasm)
   Genes: YLR446W [C5DFN3_LACTC] or GLK1 [YCL040W] or HXK1 [YFR053C] or HXK2 [C5DLG0_LACTC]

3. phosphoglucomutase, EC 5.4.2.2
   D-glucose 6-phosphate <=> D-glucose 1-phosphate  (cytoplasm)
   Genes: PGM2 [YMR105C] or PGM1 [C5DGF0_LACTC]

4. UDPglucose--hexose-1-phosphate uridylyltransferase, EC 2.7.7.12
   alpha-D-galactose 1-phosphate + UDP-D-glucose <=> D-glucose 1-phosphate + UDP-D-galactose  (cytoplasm)
   Genes: GAL7 [C5DBE7_LACTC]

5. UTP-glucose-1-phosphate uridylyltransferase, EC 2.7.7.9
   D-glucose 1-phosphate + H+ + UTP <=> diphosphate + UDP-D-glucose  (cytoplasm)
   Genes: UGP1 [C5DGQ6_LACTC]

6. UDPglucose 4-epimerase, EC 5.1.3.2, 5.1.3.3
   UDP-D-glucose <=> UDP-D-galactose  (cytoplasm)
   Genes: GAL10 [C5DBE6_LACTC]

7. galactokinase, EC 2.7.1.6
   ATP + D-galactose => ADP + alpha-D-galactose 1-phosphate + H+  (cytoplasm)
   Genes: GAL1 [C5DBE5_LACTC]

8. galactose-1-phosphate uridylyltransferase, EC 2.7.7.12
   alpha-D-galactose 1-phosphate + H+ + UTP => diphosphate + UDP-D-galactose  (cytoplasm)
   Genes: GAL7 [C5DBE7_LACTC]

9. hexokinase (D-fructose:ATP), EC 2.7.1.1
   ATP + D-fructose => ADP + D-fructose 6-phosphate + H+  (cytoplasm)
   Genes: YLR446W [C5DFN3_LACTC] or HXK1 [YFR053C] or HXK2 [C5DLG0_LACTC]

10. phosphofructokinase, EC 2.7.1.11
   ATP + D-fructose 6-phosphate => ADP + D-fructose 1,6-bisphosphate + H+  (cytoplasm)
   Genes: PFK2 [YMR205C] or (PFK1 [C5DBW5_LACTC] and PFK2 [YMR205C])

11. hexokinase (D-mannose:ATP), EC 2.7.1.1
   ATP + D-mannose => ADP + D-mannose 6-phosphate + H+  (cytoplasm)
   Genes: YLR446W [C5DFN3_LACTC] or HXK1 [YFR053C] or HXK2 [C5DLG0_LACTC]

12. phosphofructokinase (s7p), EC 2.7.1.11
   ATP + sedoheptulose 7-phosphate => ADP + H+ + sedoheptulose 1,7-bisphosphate  (cytoplasm)
   Genes: PFK2 [YMR205C] or (PFK1 [C5DBW5_LACTC] and PFK2 [YMR205C])

13. phosphopentomutase, EC 5.4.2.2, 5.4.2.7
   alpha-D-ribose 1-phosphate(2-) <=> ribose-5-phosphate  (cytoplasm)
   Genes: PGM1 [C5DGF0_LACTC] or PGM2 [YMR105C] or PRM15 [C5DDU5_LACTC]

14. sucrose hydrolyzing enxyme, EC 3.2.1.26
   H2O + sucrose => D-fructose + D-glucose  (extracellular)
   Genes: SUC2 [C5DDR9_LACTC]

Genes: MAL32, IMA1, MAL12, IMA3, IMA5, IMA4, GAL1, GAL7, YLR446W, HXK1, HXK2, GLK1, PFK2, PFK1, PGM2, PGM1, PRM15, SUC2, GAL10, UGP1